A KEGG organism pathway
Organism: Cellulomonas fimi (Prokaryotes > Bacteria > Actinomycetota > Cellulomonas)
Genes are placed on KEGG's reference pathway by orthology. The organism may not use every step.

Reactions
* Cholesterol => Cholest-4-en-3-one. Cholesterol + Oxygen <=> Cholest-4-en-3-one + Hydrogen peroxide (R01459, EC 1.1.3.6). Catalysed by cholesterol oxidase: Celf_0079, Celf_1299.
* 3-[(3aS,4S,5R,7aS)-5-Hydroxy-7a-methyl-1-oxooctahydro-1H-inden-4-yl]-3-oxopropanoyl-CoA => Acetyl-CoA + (3aS,4S,5R,7aS)-5-Hydroxy-7a-methyl-1-oxooctahydro-1H-indene-4-carboxyl-CoA. 3-[(3aS,4S,5R,7aS)-5-Hydroxy-7a-methyl-1-oxooctahydro-1H-inden-4-yl]-3-oxopropanoyl-CoA + CoA <=> (3aS,4S,5R,7aS)-5-Hydroxy-7a-methyl-1-oxooctahydro-1H-indene-4-carboxyl-CoA + Acetyl-CoA (R13479, EC 2.3.1.16). Catalysed by acetyl-CoA acyltransferase: Celf_2126.
* 9-Carboxy-6-methyl-3,7-dioxononanoyl-CoA => Acetyl-CoA + 7-Carboxy-4-methyl-5-oxoheptanoyl-CoA. 9-Carboxy-6-methyl-3,7-dioxononanoyl-CoA + CoA <=> 7-Carboxy-4-methyl-5-oxoheptanoyl-CoA + Acetyl-CoA (R13483, EC 2.3.1.16). Catalysed by acetyl-CoA acyltransferase: Celf_2126.
* 3,24-Dioxocholest-4-en-26-oyl-CoA => Propanoyl-CoA + 3-Oxochol-4-en-24-oyl-CoA. 3,24-Dioxocholest-4-en-26-oyl-CoA + CoA <=> 3-Oxochol-4-en-24-oyl-CoA + Propanoyl-CoA (R13467, EC 2.3.1.16). Catalysed by acetyl-CoA acyltransferase: Celf_2126.
* 3,22-Dioxochol-4-en-24-oyl-CoA => Acetyl-CoA + 3-Oxopregnene-20-carboxyl-CoA. 3,22-Dioxochol-4-en-24-oyl-CoA + CoA <=> 3-Oxopregnene-20-carboxyl-CoA + Acetyl-CoA (R13471, EC 2.3.1.16). Catalysed by acetyl-CoA acyltransferase: Celf_2126.

This pathway is Steroid degradation - Cellulomonas fimi.
KEGG pathway cfi00984
Class: Metabolism > Xenobiotics biodegradation and metabolism
